Efferocytosis - Methylobacterium mesophilicum
KEGG pathway mmes04148
Organism: Methylobacterium mesophilicum (Prokaryotes > Bacteria > Alphaproteobacteria > Methylobacterium)
Projected from a reference pathway through KEGG orthologs, so not all of it need apply to this organism.
Class: Cellular Processes > Transport and catabolism

Genes
  rocF (MMSR116_06105): arginase [K01476; EC 3.5.3.1]
  MMSR116_18440: amino acid decarboxylase [K01581; EC 4.1.1.17]
  MMSR116_24660: type III PLP-dependent enzyme [K01581; EC 4.1.1.17]
  petA (MMSR116_16345): ubiquinol-cytochrome c reductase iron-sulfur subunit [K00411; EC 7.1.1.8]

Compounds on the reference map, across all species
ATP; NAD+; S-Adenosyl-L-methionine; D-Glucose; L-Arginine; L-Methionine; UTP; L-Ornithine; Putrescine; Fatty acid; (S)-Lactate; Cholesterol; Prostaglandin E2; Cholesterol ester; Phosphatidylserine; 1-Acyl-sn-glycero-3-phosphocholine; Sphingosine 1-phosphate; Lipoxin A4; 25-Hydroxycholesterol; Cholest-5-ene-3beta,26-diol; Resolvin D1

Related pathways
  Glycolysis / Gluconeogenesis
